Alginate biosynthesis in Pseudomonas syringae

Class: Glycan biosynthesis. Proteins placed by automatic annotation (unreviewed entries).

Member: GDP-mannose 6-dehydrogenase (EC 1.1.1.132). Genes: IV01_17935 (A0A085VEQ9)
  GDP-alpha-D-mannose + 2 NAD(+) + H2O = GDP-alpha-D-mannuronate + 2 NADH + 3 H(+) [RHEA:21728]
Member: mannuronan 5-epimerase (EC 5.1.3.37). Genes: IV01_17910 (A0A085VEQ4)
  [(1->4)-beta-D-mannuronosyl](n) = [alginate](n) [RHEA:45572]
Other members. Genes: IV01_17885 (A0A085VEP9), IV01_17890 (A0A085VEQ0), IV01_17895 (A0A085VEQ1), IV01_17905 (A0A085VEQ3), IV01_05445 (A0A085VNW5), IV01_05450 (A0A085VNW6)
